Organism: Callithrix jacchus

Ligands in cell-cell communication lists:
ADAM12: listed by ConnectomeDB2025; inferred from the human pair; PMID 10944520
ADAM15: listed by ConnectomeDB2025; inferred from the human pair; PMID 10944520, 9914169
ADAM17: listed by ConnectomeDB2025; inferred from the human pair; PMID 14970227, 23888051
ADAM2: listed by ConnectomeDB2025; inferred from the human pair; PMID 10518536, 9889149
ADAM28: listed by ConnectomeDB2025; inferred from the human pair; PMID 11724793
ADAM9: listed by ConnectomeDB2025; inferred from the human pair; PMID 10825303, 15361064
AGGF1: listed by ConnectomeDB2025; inferred from the human pair; PMID 34551592
AGRN: listed by ConnectomeDB2025; inferred from the human pair; PMID 9367446
ANGPT1: listed by ConnectomeDB2025; inferred from the human pair; PMID 15690488, 15781448, 19379779
ANGPT2: listed by ConnectomeDB2025; inferred from the human pair; PMID 16424009, 25635707
ANGPTL2: listed by ConnectomeDB2025; inferred from the human pair; PMID 29074299
ANGPTL4: listed by ConnectomeDB2025; inferred from the human pair; PMID 20952587
CCN2: listed by ConnectomeDB2025; inferred from the human pair; PMID 21771732
CCN3: listed by ConnectomeDB2025; inferred from the human pair; PMID 12695522
CCN4: listed by ConnectomeDB2025; inferred from the human pair; PMID 29330021
CD14: listed by ConnectomeDB2025; inferred from the human pair; PMID 17274987
CD40LG (CD40 ligand): listed by ConnectomeDB2025; inferred from the human pair; PMID 22461623, 33571526
CDH1: listed by ConnectomeDB2025; inferred from the human pair; PMID 12392763
CHAD: listed by ConnectomeDB2025; inferred from the human pair; PMID 9281592
CLEC11A: listed by ConnectomeDB2025; inferred from the human pair; PMID 30632962
COL10A1: listed by ConnectomeDB2025; inferred from the human pair; PMID 38866293
COL11A1: listed by ConnectomeDB2025; inferred from the human pair; PMID 36233024
COL11A2: listed by ConnectomeDB2025; inferred from the human pair; PMID 36233024
COL13A1: listed by ConnectomeDB2025; inferred from the human pair; PMID 33306155
COL18A1: listed by ConnectomeDB2025; inferred from the human pair; PMID 12682293
COL1A1: listed by ConnectomeDB2025; inferred from the human pair; PMID 10464311, 31987794
COL1A2: listed by ConnectomeDB2025; inferred from the human pair; PMID 10464311, 31987794
COL2A1: listed by ConnectomeDB2025; inferred from the human pair; PMID 30854241, 7520045, 9685391
COL3A1: listed by ConnectomeDB2025; inferred from the human pair; PMID 14970208
COL4A1: listed by ConnectomeDB2025; inferred from the human pair; PMID 10381815, 8223488
COL4A2: listed by ConnectomeDB2025; inferred from the human pair; PMID 10381815, 12123670
COL4A3: listed by ConnectomeDB2025; inferred from the human pair; PMID 10381815, 12682293
COL4A4: listed by ConnectomeDB2025; inferred from the human pair; PMID 10381815, 12123670
COL4A5: listed by ConnectomeDB2025; inferred from the human pair; PMID 10381815
COL4A6: listed by ConnectomeDB2025; inferred from the human pair; PMID 10381815, 12123670
COL5A1: listed by ConnectomeDB2025; inferred from the human pair; PMID 14970208
COL8A1: listed by ConnectomeDB2025; inferred from the human pair; PMID 39732719
COL8A2: listed by ConnectomeDB2025; inferred from the human pair; PMID 39732719
CSPG4: listed by ConnectomeDB2025; inferred from the human pair; PMID 15181153
CX3CL1: listed by ConnectomeDB2025; inferred from the human pair; PMID 23125415
CXCL12: listed by ConnectomeDB2025; inferred from the human pair; PMID 29301984
ENSCJAG00000006614: listed by ConnectomeDB2025; inferred from the human pair; PMID 18635536, 25398877
ENSCJAG00000074394: listed by ConnectomeDB2025; inferred from the human pair; PMID 10194432, 16413178, 9624186
F13A1: listed by ConnectomeDB2025; inferred from the human pair; PMID 10816592
FBLN1: listed by ConnectomeDB2025; inferred from the human pair; PMID 2527614
FBN1: listed by ConnectomeDB2025; inferred from the human pair; PMID 20686071
FGA: listed by ConnectomeDB2025; inferred from the human pair; PMID 11011154
FN1: listed by ConnectomeDB2025; inferred from the human pair; PMID 18599809, 26318455, 33962943, 36812915
HSPG2: listed by ConnectomeDB2025; inferred from the human pair; PMID 24509440, 9431988
ICAM4: listed by ConnectomeDB2025; inferred from the human pair; PMID 11435317
ICAM5: listed by ConnectomeDB2025; inferred from the human pair; PMID 23015592
IL1B: listed by ConnectomeDB2025; inferred from the human pair; PMID 29030430
JAM2: listed by ConnectomeDB2025; inferred from the human pair; PMID 12070135
L1CAM: listed by ConnectomeDB2025; inferred from the human pair; PMID 8557754, 9396761
LAMA1: listed by ConnectomeDB2025; inferred from the human pair; PMID 11278916, 16413178, 9688542
LAMA2: listed by ConnectomeDB2025; inferred from the human pair; PMID 11278916, 16413178
LAMA3: listed by ConnectomeDB2025; inferred from the human pair; PMID 12123670, 16413178, 2032285
LAMA4: listed by ConnectomeDB2025; inferred from the human pair; PMID 10585296, 12454288
LAMB1: listed by ConnectomeDB2025; inferred from the human pair; PMID 10585296, 11278916, 16413178, 9624186
LAMB2: listed by ConnectomeDB2025; inferred from the human pair; PMID 16413178
LAMB3: listed by ConnectomeDB2025; inferred from the human pair; PMID 12123670, 16413178
LAMC1: listed by ConnectomeDB2025; inferred from the human pair; PMID 10585296, 11278916, 16413178, 9624186
LAMC2: listed by ConnectomeDB2025; inferred from the human pair; PMID 16413178, 9624186
LGALS1: listed by ConnectomeDB2025; inferred from the human pair; PMID 14550305
LGALS3: listed by ConnectomeDB2025; inferred from the human pair; PMID 38793619
LGALS3BP: listed by ConnectomeDB2025; inferred from the human pair; PMID 9501082
LGALS8: listed by ConnectomeDB2025; inferred from the human pair; PMID 10852818
MATN1: listed by ConnectomeDB2025; inferred from the human pair; PMID 10196235
MDK: listed by ConnectomeDB2025; inferred from the human pair; PMID 15466886
MFGE8: listed by ConnectomeDB2025; inferred from the human pair; PMID 27092791, 34041925
MIA: listed by ConnectomeDB2025; inferred from the human pair; PMID 16517605
NID1: listed by ConnectomeDB2025; inferred from the human pair; PMID 1527019
NPNT: listed by ConnectomeDB2025; inferred from the human pair; PMID 11470831
NTN4: listed by ConnectomeDB2025; inferred from the human pair; PMID 21799154
PLAUR: listed by ConnectomeDB2025; inferred from the human pair; PMID 11053440
PLG: listed by ConnectomeDB2025; inferred from the human pair; PMID 15247268
RELN: listed by ConnectomeDB2025; inferred from the human pair; PMID 10939329
SEMA7A: listed by ConnectomeDB2025; inferred from the human pair; PMID 17377534
SPON2: listed by ConnectomeDB2025; inferred from the human pair; PMID 16917498, 29440144
SPP1: listed by ConnectomeDB2025; inferred from the human pair; PMID 16005200, 19417209, 35414038, 39721032, 7592829
SVEP1: listed by ConnectomeDB2025; inferred from the human pair; PMID 35802072
TGFB1: listed by ConnectomeDB2025; inferred from the human pair; PMID 12415008
TGFB3: listed by ConnectomeDB2025; inferred from the human pair; PMID 12415008
TGM2: listed by ConnectomeDB2025; inferred from the human pair; PMID 10684262
THBS1: listed by ConnectomeDB2025; inferred from the human pair; PMID 10196234, 12909644, 14699013
THBS2: listed by ConnectomeDB2025; inferred from the human pair; PMID 12909644, 14699013
THBS4: listed by ConnectomeDB2025; inferred from the human pair; PMID 32567740
THY1: listed by ConnectomeDB2025; inferred from the human pair; PMID 25216363, 31672942
TIMP1: listed by ConnectomeDB2025; inferred from the human pair; PMID 16917503
TIMP2: listed by ConnectomeDB2025; inferred from the human pair; PMID 12887919, 16326706
TNC: listed by ConnectomeDB2025; inferred from the human pair; PMID 14715956, 29259017, 7693733, 9219848
VCAM1: listed by ConnectomeDB2025; inferred from the human pair; PMID 11751331, 1689216, 9235944
VCAN: listed by ConnectomeDB2025; inferred from the human pair; PMID 11805102
VEGFA: listed by ConnectomeDB2025; inferred from the human pair; PMID 17363377
VEGFC: listed by ConnectomeDB2025; inferred from the human pair; PMID 15590642
VEGFD: listed by ConnectomeDB2025; inferred from the human pair; PMID 15590642
VTN: listed by ConnectomeDB2025; inferred from the human pair; PMID 7559467
VWF: listed by ConnectomeDB2025; inferred from the human pair; PMID 10816592

Receptor: ITGB1